MapMan bin: Solute transport > primary active transport > V-type ATPase complex > membrane V0 subcomplex > subunit d
Species: Chenopodium quinoa
Database: MapMan bin assignment (PLAZA 5.0)
Identifier: 24.1.1.1.3
Parent bin: Solute transport > primary active transport > V-type ATPase complex > membrane V0 subcomplex

Genes assigned to this bin (2):
- AUR62038866
- LOC110727054 (V-type proton ATPase subunit d2)
